Target: Scamp2
Organism: Mus musculus (translated from human by orthology)
Identifier: Q9ERN0
Protein name: Secretory carrier-associated membrane protein 2

Regulation collected from pathway and interaction resources:
- Binding partners, no direction known: Arih2 [HPRD, SPIKE; PMID 16169070]; Scamp1 [BioGRID, HINT, HPRD, SPIKE; PMID 9224770, 35271311, 16713569]; Snap23 [HPRD, SPIKE; PMID 12124380, 16189514]; St3gal3 [HPRD, SPIKE; PMID 16169070]